MapMan bin: External stimuli response > carbon dioxide
Species: Amborella trichopoda
Database: MapMan bin assignment (PLAZA 5.0)
Identifier: 26.2
Parent bin: External stimuli response
Child terms with annotated genes: External stimuli response > carbon dioxide > sensing and signalling (5)

External stimuli response > carbon dioxide > sensing and signalling (5):
ATR0665G489, ATR0730G200, ATR0767G193, ATR0810G013, ATR1128G072
